AGORA2 Lachnospiraceae nov ERR2221369: Purine catabolism
Organism: Lachnospiraceae nov ERR2221369
8 reactions and 4 genes.
Reactions are grouped by the subsystem they have in other AGORA2 strains.

- 5-amino-1-(5-phospho-D-ribosyl)imidazole-4-carboxylate + H+ -> 5-amino-1-(5-phospho-D-ribosyl)imidazole + CO2 in the cytoplasm. 5aizc decarboxylase (EC 4.1.1.21), encoded by (ERR2221369.contigs.RAST.CDS.1191 and unknown gene) or ERR2221369.contigs.RAST.CDS.1191.
- H2O + IMP -> Inosine + phosphate in the cytoplasm. 5-Nucleotidase (IMP) (EC 3.1.3.5, 3.1.3.99), encoded by ERR2221369.contigs.RAST.CDS.1093.
- Inosine + phosphate <-> Hypoxanthine + alpha-D-Ribose 1-phosphate in the cytoplasm. Purine-Nucleoside Phosphorylase (Inosine) (EC 2.4.2.1, 2.4.2.15), encoded by ERR2221369.contigs.RAST.CDS.2635.
- Deoxyinosine + phosphate <-> 2-Deoxy-D-ribose 1-phosphate + Hypoxanthine in the cytoplasm. Purine-Nucleoside Phosphorylase (Deoxyinosine) (EC 2.4.2.1, 2.4.2.4), encoded by ERR2221369.contigs.RAST.CDS.2635.
- 2-deoxyadenosine + phosphate <-> 2-Deoxy-D-ribose 1-phosphate + Adenine in the cytoplasm. Purine-Nucleoside Phosphorylase (Deoxyadenosine) (EC 2.4.2.1), encoded by ERR2221369.contigs.RAST.CDS.2635.
- Deoxyguanosine + phosphate <-> 2-Deoxy-D-ribose 1-phosphate + Guanine in the cytoplasm. Purine-Nucleoside Phosphorylase (Deoxyguanosine) (EC 2.4.2.1, 2.4.2.4), encoded by ERR2221369.contigs.RAST.CDS.2635.
- Guanosine + phosphate <-> Guanine + alpha-D-Ribose 1-phosphate in the cytoplasm. Purine-Nucleoside Phosphorylase (Guanosine) (EC 2.4.2.1, 2.4.2.15), encoded by ERR2221369.contigs.RAST.CDS.2635.
- Diphosphate + Xanthosine 5-phosphate <-> 5-Phospho-alpha-D-ribose 1-diphosphate + Xanthine in the cytoplasm. Xanthine phosphoribosyltransferase, reversible (EC 2.4.2.22, 2.4.2.8), encoded by ERR2221369.contigs.RAST.CDS.2360.